Organism: Marvinbryantia formatexigens DSM 14469. Proteins placed by automatic annotation (unreviewed entries).

Member: tRNA (guanine(46)-N(7))-methyltransferase (EC 2.1.1.33). Genes: trmB (BRYFOR_08316, C6LI45)
  guanosine(46) in tRNA + S-adenosyl-L-methionine = N(7)-methylguanosine(46) in tRNA + S-adenosyl-L-homocysteine [RHEA:42708]

Pathway: N(7)-methylguanine-tRNA biosynthesis (trna modification) in Marvinbryantia formatexigens DSM 14469.
